Benzoate degradation in Trypanosoma brucei brucei (strain 927/4 GUTat10.1)
Subsystem of Path2Models BMID000000141814, a genome-scale metabolic model of Trypanosoma brucei brucei (strain 927/4 GUTat10.1). It holds 28 reactions and 3 genes.
The model assigns no subsystems; reactions are grouped by the KEGG pathway of their KEGG reaction, so a group may be only a fragment of its pathway. Arrows are two-way because the pipeline did not curate directions.

- H2O + crotonoyl-CoA(4-) <-> (S)-3-hydroxybutanoyl-CoA(4-) in the intracellular. (S)-3-Hydroxybutanoyl-CoA hydro-lyase (EC 4.2.1.-, 4.2.1.116, 4.2.1.17, 4.2.1.55), encoded by Tb927_3_4850.
- H(+) + acetoacetyl-CoA(4-) + NADPH <-> (S)-3-hydroxybutanoyl-CoA(4-) + NADP(+) in the intracellular. (S)-3-Hydroxybutanoyl-CoA:NADP+ oxidoreductase (EC 1.1.1.157, 1.1.1.35), encoded by Tb927_2_4130.
- H(+) + 2-oxo-2H-pyran-4,6-dicarboxylate + NADPH <-> 4-carboxy-2-hydroxymuconate semialdehyde hemiacetal + NADP(+) in the intracellular. 4-carboxy-2-hydroxymuconate semialdehyde hemiacetal:NADP+ 2-oxidoreductase (EC 1.1.1.312, 1.2.1.45), no gene assigned.
- 4-carboxy-2-hydroxymuconate semialdehyde hemiacetal <-> 4-Carboxy-2-hydroxymuconate semialdehyde in the intracellular. 2-Hydroxy-2-hydropyrone-4,6-dicarboxylate lyase (decyclizing) (EC 5.5.1.1), no gene assigned.
- H(+) + 4-Carboxy-2-hydroxymuconate semialdehyde <-> 3,4-dihydroxybenzoate + dioxygen in the intracellular. Protocatechuate:oxygen 4,5-oxidoreductase (decyclizing) (EC 1.13.11.8), encoded by MetaCyc_TB10_70_1230_MONOMER.
- 2 H(+) + 3-carboxy-cis,cis-muconate(3-) <-> 3,4-dihydroxybenzoate + dioxygen in the intracellular. Protocatechuate:oxygen 3,4-oxidoreductase (decyclizing) (EC 1.13.11.3), no gene assigned.
- H2O + 3,4-dihydroxybenzoate + NADP(+) <-> H(+) + 4-hydroxybenzoate + dioxygen + NADPH in the intracellular. 4-hydroxybenzoate,NADPH:oxygen oxidoreductase (3-hydroxylating) (EC 1.14.13.2, 1.14.13.33), no gene assigned.
- diphosphate(3-) + AMP + 4-hydroxybenzoyl-CoA(4-) <-> CoA + 4-hydroxybenzoate + ATP in the intracellular. 4-Hydroxybenzoate:CoA ligase (AMP-forming) (EC 6.2.1.27), no gene assigned.
- H(+) + NADH(2-) + benzoate + dioxygen <-> (1R,6S)-1,6-dihydroxycyclohexa-2,4-diene-1-carboxylate + NAD(+) in the intracellular. R05621 (EC 1.14.12.10), no gene assigned.
- NADH(2-) + CO(2) + catechol <-> (1R,6S)-1,6-dihydroxycyclohexa-2,4-diene-1-carboxylate + NAD(+) in the intracellular. (1R,6S)-1,6-dihydroxycyclohexa-2,4-diene-1-carboxylate:NAD+ oxidoreductase (decarboxylating) (EC 1.3.1.25), no gene assigned.
- H(+) + NADH(2-) + acetyl-CoA(4-) <-> CoA + acetaldehyde + NAD(+) in the intracellular. acetaldehyde:NAD+ oxidoreductase (CoA-acetylating) (EC 1.2.1.10), no gene assigned.
- H(+) + NADH(2-) + 3-oxopimeloyl-CoA(5-) <-> 3-hydroxypimeloyl-CoA(5-) + NAD(+) in the intracellular. 3-hydroxypimeloyl-CoA:NAD+ oxidoreductase (EC 1.1.1.259), no gene assigned.
- 2 H2O + 6-oxocyclohex-1-ene-1-carboxyl-CoA <-> H(+) + 3-hydroxypimeloyl-CoA(5-) in the intracellular. R05594 (EC 3.7.1.-), no gene assigned.
- H(+) + NADH(2-) + 6-oxocyclohex-1-ene-1-carboxyl-CoA <-> 6-hydroxycyclohex-1-ene-1-carbonyl-CoA(4-) + NAD(+) in the intracellular. R05581 (EC 1.1.1.-), no gene assigned.
- 2 H(+) + cis,cis-muconate <-> catechol + dioxygen in the intracellular. Catechol:oxygen 1,2-oxidoreductase(decyclizing) (EC 1.13.11.1), no gene assigned.
- H(+) + 2-Hydroxymuconate semialdehyde <-> H(+) + catechol + dioxygen in the intracellular. Catechol:oxygen 2,3-oxidoreductase (decyclizing) (EC 1.13.11.2), no gene assigned.
- H(+) + (1E)-4-oxobut-1-ene-1,2,4-tricarboxylate <-> 2-oxo-2H-pyran-4,6-dicarboxylate + H2O in the intracellular. 2-pyrone-4,6-dicarboxylate lactonohydrolase (EC 3.1.1.57), no gene assigned.
- (1E)-4-oxobut-1-ene-1,2,4-tricarboxylate + H2O <-> 2-hydroxy-4-oxobutane-1,2,4-tricarboxylate in the intracellular. R04399 (EC 4.2.1.-, 4.2.1.83), no gene assigned.
- pyruvate + oxaloacetate <-> 2-hydroxy-4-oxobutane-1,2,4-tricarboxylate in the intracellular. 4-carboxy-4-hydroxy-2-oxoadipate oxaloacetate-lyase (pyruvate-forming) (EC 4.1.3.17, 4.1.3.-), no gene assigned.
- H(+) + 3-carboxy-cis,cis-muconate(3-) <-> 2-(carboxylatomethyl)-5-oxo-2,5-dihydro-2-furoate(2-) in the intracellular. 2-Carboxy-2,5-dihydro-5-oxofuran-2-acetate lyase (decyclizing) (EC 5.5.1.2), no gene assigned.
- H(+) + 2-(carboxylatomethyl)-5-oxo-2,5-dihydro-2-furoate(2-) <-> CO(2) + 5-oxo-4,5-dihydro-2-furylacetate in the intracellular. 4-Carboxymuconolactone carboxy-lyase (EC 4.1.1.44), no gene assigned.
- H2O + 5-oxo-4,5-dihydro-2-furylacetate <-> H(+) + 3-oxoadipate in the intracellular. 4-carboxymethylbut-3-en-4-olide enol-lactonohydrolase (EC 3.1.1.24), no gene assigned.
- 5-oxo-2,5-dihydro-2-furylacetate <-> 5-oxo-4,5-dihydro-2-furylacetate in the intracellular. 5-oxo-2,5-dihydrofuran-2-acetate delta3-delat2-isomerase (EC 5.3.3.4), no gene assigned.
- CoA + 3-oxopimeloyl-CoA(5-) <-> acetyl-CoA(4-) + glutaryl-CoA(5-) in the intracellular. R05586 (EC 2.3.1.-), no gene assigned.
- H(+) + cis,cis-muconate <-> 5-oxo-2,5-dihydro-2-furylacetate in the intracellular. 2,5-Dihydro-5-oxofuran-2-acetate lyase (decyclizing) (EC 5.5.1.1), no gene assigned.
- 2 H(+) + reduced ferredoxin + 4-hydroxybenzoyl-CoA(4-) <-> oxidized ferredoxin + H2O + benzoyl-CoA in the intracellular. benzoyl-CoA:acceptor oxidoreductase (EC 1.3.7.9), no gene assigned.
- diphosphate(3-) + AMP + benzoyl-CoA <-> CoA + benzoate + ATP in the intracellular. benzoate:CoA ligase (AMP-forming) (EC 6.2.1.25), no gene assigned.
- reduced ferredoxin + 2 H2O + benzoyl-CoA + 2 ATP <-> cyclohexa-1,5-diene-1-carbonyl-CoA(4-) + oxidized ferredoxin + 2 ADP + 2 phosphate in the intracellular. cyclohexa-1,5-diene-1-carbonyl-CoA:ferredoxin oxidoreductase (aromatizing, ATP-forming) (EC 1.3.7.8), no gene assigned.